GDP-alpha-D-mannose biosynthesis in Lepidothrix coronata

Class: Nucleotide-sugar biosynthesis. Proteins placed by automatic annotation (unreviewed entries).

Sub-pathway: alpha-D-mannose 1-phosphate from D-fructose 6-phosphate
Step 1 of 2: mannose-6-phosphate isomerase (EC 5.3.1.8). Genes: MPI (A0A6J0HCN9)
  D-mannose 6-phosphate = D-fructose 6-phosphate [RHEA:12356]
Step 2 of 2: phosphomannomutase (EC 5.4.2.8). Genes: PMM2 (A0A6J0GQZ4), PMM1 (A0A6J0IAU9)
  alpha-D-mannose 1-phosphate = D-mannose 6-phosphate [RHEA:11140]

Not placed at a step:
Other members. Genes: GMPPB (A0A6J0HMP9)
